1389713.6 (emmamglass/ProbioticsAndWomensHealth): Butanoate metabolism
Organism: Mycobacterium paragordonae
8 reactions and 23 genes.
The model file names no subsystems; reactions are grouped by the subsystem or pathway that their identifiers have in BiGG, VMH, KEGG or MetaCyc, so a group may be only a fragment of its pathway.
Identifiers like mhyd:GTQ55_06805 are KEGG genes, often of other species, which seem to stand in for this genome's matching genes.

1. (R,R)-Butane-2,3-diol:NAD+ oxidoreductase (rxn02112_c), EC 1.1.1.4
   BDOH + NAD <=> NADH + H+ + ACTN  (cytosol)
   Genes: mhyd:GTQ55_06805 or abai:IMCC26256_11600 or scw:TU94_03715 or cwo:Cwoe_0562 or svc:STVA_44800

2. Acetoin:NAD+ oxidoreductase (rxn01685_c), EC 1.1.1.-, 1.1.1.304, 1.1.1.5
   ACTN + NAD <=> DTYL + NADH + H+  (cytosol)
   Genes: scw:TU94_03715 or pset:THL1_4406 or mshg:MSG_02417 or cwo:Cwoe_0562 or svc:STVA_44800 or cmb:CSW64_18790 or sphr:BSY17_3782 or nov:TQ38_027075 or bdf:WI26_21005 or mshg:MSG_02480 or swi:Swit_3324

3. (R)-Acetoin:NAD+ oxidoreductase (rxn15373_c), EC 1.1.1.303
   (-)-acetoin + NAD <=> DTYL + NADH + H+  (cytosol)
   Genes: mhyd:GTQ55_06805 or abai:IMCC26256_11600 or scw:TU94_03715 or cwo:Cwoe_0562 or svc:STVA_44800

4. (S,S)-Butane-2,3-diol:NAD+ oxidoreductase (rxn01686_c), EC 1.1.1.76
   (S,S)-2,3-Butanediol + NAD <=> NADH + H+ + ACTN  (cytosol)
   Genes: scw:TU94_03715 or pset:THL1_4406 or mshg:MSG_02417 or cwo:Cwoe_0562 or svc:STVA_44800 or cmb:CSW64_18790 or sphr:BSY17_3782 or nov:TQ38_027075 or bdf:WI26_21005 or mshg:MSG_02480 or swi:Swit_3324

5. butanal dehydrogenase (rxn34627_c), EC 1.2.1.10, 1.2.1.57, 1.2.1.87
   Butanal + NAD + CoA <=> NADH + H+ + Butyryl-CoA  (cytosol)
   Genes: mfj:MFLOJ_41020 or miz:BAB75_13815 or mva:Mvan_0443 or mhas:MHAS_04022

6. RXN-8889 (rxn25216_c), EC 2.8.3.-
   4-Hydroxybutanoate + Acetyl-CoA <=> 4-Hydroxybutyryl-CoA + Acetate  (cytosol)
   Genes: dal:Dalk_4382 or arf:AR1Y2_2846 or put:PT7_0661

7. (E)-Glutaconate CoA-transferase (rxn15439_c), EC 2.8.3.12
   (S)-2-Hydroxyglutarate + Acetyl-CoA <=> 2-Hydroxyglutaryl-CoA + Acetate  (cytosol)
   Genes: myo:OEM_05250 or sini:GT972_08450

8. (S)-2-Hydroxy-2-Methyl-3-Oxobutanoate Carboxy-Lyase (rxn15383_c), EC 4.1.1.5
   H+ + (2S)-2-hydroxy-2-methyl-3-oxobutanoate => CO2 + (-)-acetoin  (cytosol)
   Genes: mul:MUL_2434

Genes: mhyd:GTQ55_06805, abai:IMCC26256_11600, scw:TU94_03715, cwo:Cwoe_0562, svc:STVA_44800, mfj:MFLOJ_41020, miz:BAB75_13815, mva:Mvan_0443, mhas:MHAS_04022, dal:Dalk_4382, arf:AR1Y2_2846, put:PT7_0661, pset:THL1_4406, mshg:MSG_02417, cmb:CSW64_18790, sphr:BSY17_3782, nov:TQ38_027075, bdf:WI26_21005, mshg:MSG_02480, swi:Swit_3324, myo:OEM_05250, sini:GT972_08450, mul:MUL_2434